Organism: Pleomorphomonas carboxyditropha. Proteins placed by automatic annotation (unreviewed entries).

Member: L-rhamnose mutarotase (EC 5.1.3.32). Genes: rhaM (CJ014_13305, A0A2G9WX37)
  alpha-L-rhamnose = beta-L-rhamnose [RHEA:25584]

Pathway: L-rhamnose metabolism (carbohydrate metabolism) in Pleomorphomonas carboxyditropha.
